Selenocompound metabolism - Proteus columbae
KEGG pathway pcol00450
Organism: Proteus columbae (Prokaryotes > Bacteria > Enterobacteria > Proteus)
The steps and any description are KEGG's general ones. This genome's genes are matched to them by orthology.
Only part of this genome's gene assignments is listed here.
Class: Metabolism > Metabolism of other amino acids

## Reactions
L-Selenocysteine => L-Alanine + Hydrogen selenide. L-Selenocysteine + Reduced acceptor <=> Hydrogen selenide + L-Alanine + Acceptor (R03599, EC 4.4.1.16). Catalysed by cysteine desulfurase / selenocysteine lyase: sufS (F1325_08530).
Hydrogen selenide => Selenophosphoric acid. ATP + Hydrogen selenide + H2O <=> AMP + Selenophosphoric acid + Orthophosphate (R03595, EC 2.7.9.3). Catalysed by selenide, water dikinase: selD (F1325_10625).
L-Seryl-tRNA(Sec) + Selenophosphoric acid => L-Selenocysteinyl-tRNA(Sec). L-Seryl-tRNA(Sec) + Selenophosphoric acid <=> L-Selenocysteinyl-tRNA(Sec) + Orthophosphate (R08219, EC 2.9.1.1). Catalysed by L-seryl-tRNA(Ser) seleniumtransferase: F1325_19075.
Selenate => Adenylyl selenate. ATP + Selenate <=> Diphosphate + Adenylyl selenate (R04929, EC 2.7.7.4). Catalysed by sulfate adenylyltransferase subunit 1: cysN (F1325_14640); sulfate adenylyltransferase subunit 2: cysD (F1325_14645).
L-Selenocysteine => L-Selenocystathionine. O-Phosphorylhomoserine + L-Selenocysteine <=> L-Selenocystathionine + Orthophosphate (R04944, EC 2.5.1.48). Catalysed by cystathionine gamma-synthase: metB (F1325_00445).
L-Selenocystathionine => Selenohomocysteine. L-Selenocystathionine + H2O <=> Selenohomocysteine + Ammonia + Pyruvate (R04941, EC 4.4.1.13). Catalysed by cysteine-S-conjugate beta-lyase: metC (F1325_03110), metC (F1325_05560); cysteine-S-conjugate beta-lyase: F1325_09215.
Selenohomocysteine => L-Selenomethionine. Selenohomocysteine + 5-Methyltetrahydropteroyltri-L-glutamate <=> L-Selenomethionine + Tetrahydropteroyltri-L-glutamate (R09365, EC 2.1.1.13, 2.1.1.14). Catalysed by 5-methyltetrahydrofolate--homocysteine methyltransferase: metH (F1325_17290); 5-methyltetrahydropteroyltriglutamate--homocysteine methyltransferase: metE (F1325_01965).
L-Selenomethionine => Methaneselenol. L-Selenomethionine + H2O <=> Methaneselenol + Ammonia + 2-Oxobutanoate (R04770, EC 4.4.1.11). Catalysed by methionine-gamma-lyase: F1325_09410, F1325_14685.
L-Selenomethionine => Selenomethionyl-tRNA(Met). ATP + L-Selenomethionine + tRNA(Met) <=> AMP + Diphosphate + Selenomethionyl-tRNA(Met) (R04773, EC 6.1.1.10). Catalysed by methionyl-tRNA synthetase: metG (F1325_05685).
L-Selenocysteine => L-Selenocystathionine. O-Succinyl-L-homoserine + L-Selenocysteine <=> L-Selenocystathionine + Succinate (R04946, EC 2.5.1.48). Catalysed by cystathionine gamma-synthase: metB.
Selenite => Hydrogen selenide. Hydrogen selenide + 3 NADP+ + 3 H2O <=> Selenite + 3 NADPH + 5 H+ (R03596, EC 1.8.1.9). Catalysed by thioredoxin reductase (NADPH): trxB (F1325_05935).
Methylselenic acid => Methaneselenol. 2 NADPH + 2 H+ + Methylselenic acid <=> 2 NADP+ + 2 H2O + Methaneselenol (R09372, EC 1.8.1.9). Catalysed by thioredoxin reductase (NADPH): trxB.
